Integrated stress response (ISR) signaling pathway - Aequorivita sublithincola
KEGG pathway asl04156
Organism: Aequorivita sublithincola (Prokaryotes > Bacteria > Bacteroidota > Aequorivita)
Projected from a reference pathway through KEGG orthologs, so not all of it need apply to this organism.
Class: Cellular Processes > Cell growth and death

[Genes]
* Aeqsu_2077: molecular chaperone of HSP90 family [K04079]
* Aeqsu_0795: tRNA-Met [K14230]
* Aeqsu_1135: tRNA-Met [K14230]
* Aeqsu_2406: tRNA-Met [K14230]
* Aeqsu_2578: chaperone protein DnaK [K04043]
* Aeqsu_0813: chaperonin GroL [K04077; EC 5.6.1.7]
